# RNA biosynthesis > organelle machinery > RNA polymerase activities > plastid-encoded RNA polymerase (PEP) complex > essential co-factor components > component PAP2/TAC2

Organism: Solanum lycopersicum
Source: MapMan bin assignment (MapMan store resource 539)

Genes assigned to this bin (1):
- LOC101262199 (pentatricopeptide repeat-containing protein At1g74850, chloroplastic)

Identifier: 15.6.1.2.2.2
Parent bin: RNA biosynthesis > organelle machinery > RNA polymerase activities > plastid-encoded RNA polymerase (PEP) complex > essential co-factor components
